Organism: Tritonibacter litoralis. Proteins placed by automatic annotation (unreviewed entries).

Sub-pathway: D-ribose 5-phosphate from beta-D-ribopyranose
Step 2 of 2: ribokinase (EC 2.7.1.15). Genes: rbsK (GFB49_07155, A0A843YFH5)
  D-ribose + ATP = D-ribose 5-phosphate + ADP + H(+) [RHEA:13697]

Pathway: D-ribose degradation (carbohydrate metabolism) in Tritonibacter litoralis.
